Nitrogen metabolism - Trichosurus vulpecula (common brushtail)
KEGG pathway tvp00910
Organism: Trichosurus vulpecula (common brushtail) (Eukaryotes > Animals > Mammals > other Metatheria)
Derived from the reference map by orthology, which does not show that the pathway is active here.
Class: Metabolism > Energy metabolism

The biological process of the nitrogen cycle is a complex interplay among different microorganisms catalyzing different reactions, where nitrogen is found in various oxidation states ranging from +5 in nitrate to -3 in ammonia. The core nitrogen cycle involves four reduction pathways and two oxidation pathways. Nitrogen fixation is the process of reducing atmospheric molecular nitrogen to ammonia, a biologically useful reduced form incorporated into amino acids and other vital compounds. The ability of fixing atmospheric nitrogen by the nitrogenase enzyme complex is present in restricted prokaryotes (diazotrophs). The other reduction pathways are assimilatory nitrate reduction and dissimilatory nitrate reduction both for conversion to ammonia, and denitrification. Denitrification is a respiration in which nitrate or nitrite is reduced as a terminal electron acceptor under low oxygen or anoxic conditions, producing gaseous nitrogen compounds (N2, NO and N2O) to the atmosphere. The two oxidation pathways are nitrification and anaerobic ammonium oxidation (anammox). Nitrification is the oxidation of ammonia (NH3) with oxygen into nitrite followed by the oxidation of nitrite into nitrate. The first step is performed by ammonia-oxidizing microorganisms (e.g., Nitrosomonas and Nitrosococcus) and the second step by nitrite-oxidizing microorganisms (e.g., Nitrobacter). Anammox is a biochemical process of oxidizing ammonium (NH4+) into dinitrogen gas (N2) using nitrite as an electron acceptor. It occurs in the anammoxosome, a membrane bound compartment inside the cytoplasm, of anammox bacteria (e.g., Planctomycetes).

## Reactions
- Ammonia => Carbamoyl phosphate. 2 ATP + Ammonia + CO2 + H2O <=> 2 ADP + Orthophosphate + Carbamoyl phosphate (R00149, EC 6.3.4.16). Catalysed by carbamoyl-phosphate synthase (ammonia): CPS1 (118847442).
- Ammonia => L-Glutamine. ATP + L-Glutamate + Ammonia <=> ADP + Orthophosphate + L-Glutamine (R00253, EC 6.3.1.2). Catalysed by glutamine synthetase: 118833244, 118842683, GLUL (118848936), 118853851.
- L-Glutamate <=> Ammonia. L-Glutamate + NAD+ + H2O <=> 2-Oxoglutarate + Ammonia + NADH + H+ (R00243, EC 1.4.1.3). Catalysed by glutamate dehydrogenase (NAD(P)+): GLUD1 (118828292).
- L-Glutamate <=> Ammonia. L-Glutamate + NADP+ + H2O <=> 2-Oxoglutarate + Ammonia + NADPH + H+ (R00248, EC 1.4.1.3). Catalysed by glutamate dehydrogenase (NAD(P)+): GLUD1.
- CO2 => HCO3-. HCO3- + H+ <=> CO2 + H2O (R10092, EC 4.2.1.1). Catalysed by carbonic anhydrase: CA3 (118852195); carbonic anhydrase 2: 118851067; carbonic anhydrase 4: CA4 (118847992).
